MapMan bin: Coenzyme metabolism > tetrahydrofolate metabolism > pterin biosynthesis > Nudix-type hydrolase
Species: Petunia axillaris
Database: MapMan bin assignment (PLAZA 5.0)
Identifier: 7.5.2.2
Parent bin: Coenzyme metabolism > tetrahydrofolate metabolism > pterin biosynthesis

Genes assigned to this bin (3):
- Peaxi162Scf00367g00519
- Peaxi162Scf00118g01310
- Peaxi162Scf00367g00520
